Vegetative structure development

Organism: Zoysia japonica
Source: Plant Reactome R-ZJA-9031670; GO: developmental vegetative growth (GO:0080186)

Inferred computationally, by protein orthology, from the curated rice pathway; names of forms and residue numbers follow that pathway's proteins.

Part of: Growth and developmental processes
Contains the pathways:
- Regulation of leaf development
- Root structure development

Participating genes (sub-pathways included) (70): Zjn_sc00001.1.g02730.1.sm.mkhc, Zjn_sc00001.1.g04840.1.sm.mkhc, Zjn_sc00002.1.g00420.1.am.mkhc, Zjn_sc00002.1.g04640.1.am.mk, Zjn_sc00002.1.g05550.1.sm.mkhc, Zjn_sc00002.1.g08500.1.sm.mkhc, Zjn_sc00002.1.g11050.1.am.mk, Zjn_sc00002.1.g12270.1.sm.mkhc, Zjn_sc00003.1.g03330.1.am.mk, Zjn_sc00003.1.g04140.1.sm.mkhc, Zjn_sc00003.1.g06560.1.sm.mkhc, Zjn_sc00003.1.g10080.1.sm.mkhc, Zjn_sc00003.1.g10100.1.sm.mkhc, Zjn_sc00004.1.g05830.1.sm.mkhc, Zjn_sc00004.1.g13120.1.sm.mkhc, Zjn_sc00006.1.g03160.1.sm.mk, Zjn_sc00007.1.g02090.1.sm.mkhc, Zjn_sc00008.1.g02530.1.sm.mkhc, Zjn_sc00009.1.g03830.1.sm.mk, Zjn_sc00009.1.g07450.1.sm.mkhc, Zjn_sc00009.1.g11740.1.am.mkhc, Zjn_sc00011.1.g07020.1.sm.mkhc, Zjn_sc00012.1.g00250.1.sm.mkhc, Zjn_sc00013.1.g03980.1.sm.mkhc, Zjn_sc00014.1.g03400.1.sm.mk, Zjn_sc00014.1.g03780.1.sm.mkhc, Zjn_sc00016.1.g02970.1.am.mk, Zjn_sc00017.1.g03010.1.am.mk, Zjn_sc00017.1.g03160.1.sm.mkhc, Zjn_sc00017.1.g04170.1.cf.mkhc, Zjn_sc00018.1.g01890.1.am.mk, Zjn_sc00020.1.g01960.1.am.mkhc, Zjn_sc00022.1.g03080.1.sm.mkhc, Zjn_sc00025.1.g03490.1.am.mk, Zjn_sc00027.1.g03340.1.am.mkhc, Zjn_sc00027.1.g04090.1.sm.mkhc, Zjn_sc00030.1.g01230.1.sm.mkhc, Zjn_sc00031.1.g01210.1.sm.mk, Zjn_sc00033.1.g00030.1.am.mk, Zjn_sc00034.1.g04470.1.sm.mk, Zjn_sc00036.1.g03680.1.sm.mkhc, Zjn_sc00037.1.g05550.1.sm.mk, Zjn_sc00038.1.g02920.1.sm.mk, Zjn_sc00040.1.g05900.1.sm.mkhc, Zjn_sc00044.1.g00860.1.am.mkhc, Zjn_sc00044.1.g03010.1.am.mkhc, Zjn_sc00044.1.g03020.1.sm.mkhc, Zjn_sc00044.1.g03030.1.sm.mk, Zjn_sc00049.1.g02600.1.sm.mk, Zjn_sc00058.1.g02480.1.am.mk, Zjn_sc00063.1.g01840.1.sm.mk, Zjn_sc00067.1.g01440.1.am.mkhc, Zjn_sc00068.1.g01050.1.sm.mkhc, Zjn_sc00070.1.g00510.1.am.mkhc, Zjn_sc00070.1.g00520.1.am.mkhc, Zjn_sc00070.1.g00570.1.sm.mkhc, Zjn_sc00079.1.g00630.1.sm.mkhc, Zjn_sc00081.1.g00670.1.sm.mk, Zjn_sc00087.1.g00630.1.am.mkhc, Zjn_sc00087.1.g01430.1.sm.mkhc, Zjn_sc00088.1.g01980.1.sm.mkhc, Zjn_sc00105.1.g01790.1.am.mk, Zjn_sc00119.1.g00150.1.am.mk, Zjn_sc00121.1.g00260.1.sm.mk, Zjn_sc00127.1.g00530.1.am.mk, Zjn_sc00127.1.g00540.1.am.mk, Zjn_sc00141.1.g00780.1.am.mkhc, Zjn_sc00144.1.g00660.1.am.mk, Zjn_sc00166.1.g00440.1.sm.mkhc, Zjn_sc00184.1.g00010.1.am.mk